Organism: Thalassospira profundimaris. Proteins placed by automatic annotation (unreviewed entries).

Other members. Genes: TH30_15480 (A0A367WS82), TH30_02650 (A0A367X6D0), TH25_07355 (A0A367XF45), TH25_03440 (A0A367XIU8)

Pathway: osmoregulated periplasmic glucan (OPG) biosynthesis (glycan metabolism) in Thalassospira profundimaris.
